Glutathione metabolism in Hymenobacter jeollabukensis

Class: Sulfur metabolism. Proteins placed by automatic annotation (unreviewed entries).

Member: gamma-glutamyltransferase (EC 2.3.2.2); glutathione gamma-glutamate hydrolase (EC 3.4.19.13). Genes: ggt (FDY95_18895, A0A5R8WLN7)
  an N-terminal (5-L-glutamyl)-[peptide] + an alpha-amino acid = 5-L-glutamyl amino acid + an N-terminal L-alpha-aminoacyl-[peptide] [RHEA:23904]
  an S-substituted glutathione + H2O = an S-substituted L-cysteinylglycine + L-glutamate [RHEA:59468]
  glutathione + H2O = L-cysteinylglycine + L-glutamate [RHEA:28807]
